# Secondary metabolism > terpenoids

Organism: Petunia axillaris
Source: MapMan bin assignment (PLAZA 5.0)

Secondary metabolism > terpenoids > mevalonate pathway (20):
Peaxi162Scf00037g00226, Peaxi162Scf00048g00815, Peaxi162Scf00052g00324, Peaxi162Scf00102g01349, Peaxi162Scf00156g00114, Peaxi162Scf00173g00046, Peaxi162Scf00173g00513, Peaxi162Scf00185g01121, Peaxi162Scf00385g00039, Peaxi162Scf00431g00310, Peaxi162Scf00471g00018, Peaxi162Scf00519g00710, Peaxi162Scf00620g00815, Peaxi162Scf00620g00831, Peaxi162Scf00620g00832, Peaxi162Scf00802g00025, Peaxi162Scf00811g00219, Peaxi162Scf00861g00321, Peaxi162Scf01294g00241, Peaxi162Scf01393g00015

Secondary metabolism > terpenoids > methylerythritol phosphate (MEP) pathway (14):
Peaxi162Scf00016g01127, Peaxi162Scf00017g02915, Peaxi162Scf00048g02226, Peaxi162Scf00050g02022, Peaxi162Scf00074g01724, Peaxi162Scf00085g01215, Peaxi162Scf00085g01311, Peaxi162Scf00161g00086, Peaxi162Scf00194g01045, Peaxi162Scf00270g00819, Peaxi162Scf00359g00066, Peaxi162Scf00359g00620, Peaxi162Scf00907g10027, Peaxi162Scf01174g00119

Secondary metabolism > terpenoids > isoprenyl diphosphate biosynthesis (5):
Peaxi162Scf00006g00522, Peaxi162Scf00057g00074, Peaxi162Scf00113g00317, Peaxi162Scf00305g00121, Peaxi162Scf01327g00020

Secondary metabolism > terpenoids > terpene biosynthesis (58):
Peaxi162Scf01658g00005, Peaxi162Scf00299g00637, Peaxi162Scf00082g00055, Peaxi162Scf00332g00764, Peaxi162Scf00074g00143, Peaxi162Scf00187g00127, Peaxi162Scf00082g00072, Peaxi162Scf01455g00005, Peaxi162Scf00258g00438, Peaxi162Scf00357g00012, Peaxi162Scf00769g00115, Peaxi162Scf80426g00001, Peaxi162Scf00591g00720, Peaxi162Scf00332g00762, Peaxi162Scf00082g00820, Peaxi162Scf00007g00432, Peaxi162Scf00091g01713, Peaxi162Scf00169g00159, Peaxi162Scf00013g02614, Peaxi162Scf00406g00107, Peaxi162Scf00109g00087, Peaxi162Scf00952g00019, Peaxi162Scf00409g00122, Peaxi162Scf00443g00213, Peaxi162Scf00409g00216,
Peaxi162Scf00071g00319, Peaxi162Scf00075g00121, Peaxi162Scf22865g00002, Peaxi162Scf00332g00780, Peaxi162Scf00083g01926, Peaxi162Scf00357g00011, Peaxi162Scf00193g00117, Peaxi162Scf00023g00001, Peaxi162Scf00141g01436, Peaxi162Scf37205g00003, Peaxi162Scf00984g00023, Peaxi162Scf00124g00812, Peaxi162Scf00409g00121, Peaxi162Scf00141g01230, Peaxi162Scf00082g00821, Peaxi162Scf00224g00088, Peaxi162Scf00190g01521, Peaxi162Scf33779g00003, Peaxi162Scf00286g01042, Peaxi162Scf00928g00242, Peaxi162Scf00336g01417, Peaxi162Scf00436g00122, Peaxi162Scf00678g00067, Peaxi162Scf00263g00924, Peaxi162Scf00332g00763,
Peaxi162Scf00954g00115, Peaxi162Scf00082g00715, Peaxi162Scf00003g00116, Peaxi162Scf00931g00514, Peaxi162Scf01156g00005, Peaxi162Scf35876g00002, Peaxi162Scf00180g00098, Peaxi162Scf00663g00210

Secondary metabolism > terpenoids > cycloartenol biosynthesis (8):
Peaxi162Scf00003g00613, Peaxi162Scf00003g04242, Peaxi162Scf00016g00152, Peaxi162Scf00152g00612, Peaxi162Scf00263g00924, Peaxi162Scf00285g00432, Peaxi162Scf00449g00512, Peaxi162Scf01161g00325

Secondary metabolism > terpenoids > carotenoid biosynthesis (28):
Peaxi162Scf00953g00416, Peaxi162Scf00450g00316, Peaxi162Scf00521g00036, Peaxi162Scf00323g00925, Peaxi162Scf00501g00318, Peaxi162Scf00323g00934, Peaxi162Scf00378g00631, Peaxi162Scf00322g00310, Peaxi162Scf00953g00316, Peaxi162Scf00100g00323, Peaxi162Scf00038g02444, Peaxi162Scf00215g00510, Peaxi162Scf01011g00215, Peaxi162Scf01029g00046, Peaxi162Scf00618g00079, Peaxi162Scf00444g00126, Peaxi162Scf00193g00098, Peaxi162Scf00953g00218, Peaxi162Scf00110g00819, Peaxi162Scf00498g00430, Peaxi162Scf00713g00031, Peaxi162Scf00394g00618, Peaxi162Scf00045g00726, Peaxi162Scf00091g00064, Peaxi162Scf00205g00220,
Peaxi162Scf00128g01773, Peaxi162Scf00203g00033, Peaxi162Scf00404g00021

Identifier: 9.1
Parent bin: Secondary metabolism
Child terms with annotated genes: Secondary metabolism > terpenoids > mevalonate pathway (20); Secondary metabolism > terpenoids > methylerythritol phosphate (MEP) pathway (14); Secondary metabolism > terpenoids > isoprenyl diphosphate biosynthesis (5); Secondary metabolism > terpenoids > terpene biosynthesis (58); Secondary metabolism > terpenoids > cycloartenol biosynthesis (8); Secondary metabolism > terpenoids > carotenoid biosynthesis (28)
